Chromatin organisation > post-translational histone modification > histone deacetylation > HD1 histone deacetylase family > class-I histone deacetylase activities > SNL-HDA19 histone deacetylase complex
Pisum sativum, MapMan bin assignment (PLAZA 5.0)

Identifier: 12.3.2.1.1.2
Parent bin: Chromatin organisation > post-translational histone modification > histone deacetylation > HD1 histone deacetylase family > class-I histone deacetylase activities
Child terms with annotated genes: Chromatin organisation > post-translational histone modification > histone deacetylation > HD1 histone deacetylase family > class-I histone deacetylase activities > SNL-HDA19 histone deacetylase complex > deacetylase component HDA19 (3); Chromatin organisation > post-translational histone modification > histone deacetylation > HD1 histone deacetylase family > class-I histone deacetylase activities > SNL-HDA19 histone deacetylase complex > key scaffold component SNL (3); Chromatin organisation > post-translational histone modification > histone deacetylation > HD1 histone deacetylase family > class-I histone deacetylase activities > SNL-HDA19 histone deacetylase complex > associated component SAP18 (1); Chromatin organisation > post-translational histone modification > histone deacetylation > HD1 histone deacetylase family > class-I histone deacetylase activities > SNL-HDA19 histone deacetylase complex > associated component SAP30 (2); Chromatin organisation > post-translational histone modification > histone deacetylation > HD1 histone deacetylase family > class-I histone deacetylase activities > SNL-HDA19 histone deacetylase complex > associated component HDC1/Rxt3 (2)

Chromatin organisation > post-translational histone modification > histone deacetylation > HD1 histone deacetylase family > class-I histone deacetylase activities > SNL-HDA19 histone deacetylase complex > deacetylase component HDA19 (3):
- Psat2g000240
- Psat4g219680
- Psat5g115840

Chromatin organisation > post-translational histone modification > histone deacetylation > HD1 histone deacetylase family > class-I histone deacetylase activities > SNL-HDA19 histone deacetylase complex > key scaffold component SNL (3):
Psat1g078160 Psat2g114360 Psat4g067640

Chromatin organisation > post-translational histone modification > histone deacetylation > HD1 histone deacetylase family > class-I histone deacetylase activities > SNL-HDA19 histone deacetylase complex > associated component SAP18 (1):
Psat4g150640

Chromatin organisation > post-translational histone modification > histone deacetylation > HD1 histone deacetylase family > class-I histone deacetylase activities > SNL-HDA19 histone deacetylase complex > associated component SAP30 (2):
- Psat5g017360
- Psat6g010440

Chromatin organisation > post-translational histone modification > histone deacetylation > HD1 histone deacetylase family > class-I histone deacetylase activities > SNL-HDA19 histone deacetylase complex > associated component HDC1/Rxt3 (2):
Psat0s3859g0040, Psat6g111880
